# Terpenoid backbone biosynthesis - Glarea lozoyensis
KEGG pathway glz00900
Organism: Glarea lozoyensis (Eukaryotes > Fungi > Ascomycetes > Leotiomycetes)
Genes are placed on KEGG's reference pathway by orthology. The organism may not use every step.
Class: Metabolism > Metabolism of terpenoids and polyketides

## C5 isoprenoid biosynthesis, mevalonate pathway (module M00095, complete in this genome)
(1) Acetyl-CoA <=> Acetoacetyl-CoA. 2 Acetyl-CoA <=> CoA + Acetoacetyl-CoA (R00238, EC 2.3.1.9). Catalysed by acetyl-CoA C-acetyltransferase: GLAREA_04174, GLAREA_05373.
(2) Acetoacetyl-CoA + Acetyl-CoA => (S)-3-Hydroxy-3-methylglutaryl-CoA. (S)-3-Hydroxy-3-methylglutaryl-CoA + CoA <=> Acetyl-CoA + H2O + Acetoacetyl-CoA (R01978, EC 2.3.3.10). Catalysed by hydroxymethylglutaryl-CoA synthase: GLAREA_03117.
(3) (S)-3-Hydroxy-3-methylglutaryl-CoA => (R)-Mevalonate. (R)-Mevalonate + CoA + 2 NADP+ <=> (S)-3-Hydroxy-3-methylglutaryl-CoA + 2 NADPH + 2 H+ (R02082, EC 1.1.1.34). Catalysed by hydroxymethylglutaryl-CoA reductase (NADPH): GLAREA_08377.
(4) (R)-Mevalonate => (R)-5-Phosphomevalonate. ATP + (R)-Mevalonate <=> ADP + (R)-5-Phosphomevalonate (R02245, EC 2.7.1.36). Catalysed by mevalonate kinase: GLAREA_00452.
(5) (R)-5-Phosphomevalonate => (R)-5-Diphosphomevalonate. ATP + (R)-5-Phosphomevalonate <=> ADP + (R)-5-Diphosphomevalonate (R03245, EC 2.7.4.2). Catalysed by phosphomevalonate kinase: GLAREA_08260.
(6) (R)-5-Diphosphomevalonate => Isopentenyl diphosphate. ATP + (R)-5-Diphosphomevalonate <=> ADP + Orthophosphate + Isopentenyl diphosphate + CO2 (R01121, EC 4.1.1.33). Catalysed by diphosphomevalonate decarboxylase: GLAREA_09016.
(7) Isopentenyl diphosphate <=> Dimethylallyl diphosphate (R01123, EC 5.3.3.2). Catalysed by isopentenyl-diphosphate Delta-isomerase: GLAREA_08180.

## C10-C20 isoprenoid biosynthesis, non-plant eukaryotes (module M00367, complete in this genome)
(1) Dimethylallyl diphosphate + Isopentenyl diphosphate => Geranyl diphosphate. Dimethylallyl diphosphate + Isopentenyl diphosphate <=> Diphosphate + Geranyl diphosphate (R01658, EC 2.5.1.1). Catalysed by farnesyl diphosphate synthase: GLAREA_04679; geranylgeranyl diphosphate synthase, type III: GLAREA_03340.
(2) Geranyl diphosphate + Isopentenyl diphosphate => trans,trans-Farnesyl diphosphate. Geranyl diphosphate + Isopentenyl diphosphate <=> Diphosphate + trans,trans-Farnesyl diphosphate (R02003, EC 2.5.1.10). Catalysed by farnesyl diphosphate synthase: GLAREA_04679; geranylgeranyl diphosphate synthase, type III: GLAREA_03340.
(3) trans,trans-Farnesyl diphosphate + Isopentenyl diphosphate => Geranylgeranyl diphosphate. trans,trans-Farnesyl diphosphate + Isopentenyl diphosphate <=> Diphosphate + Geranylgeranyl diphosphate (R02061, EC 2.5.1.29). Catalysed by geranylgeranyl diphosphate synthase, type III: GLAREA_03340.

## Further reactions
- trans,trans-Farnesyl diphosphate => ditrans,polycis-Polyprenyl diphosphate. trans,trans-Farnesyl diphosphate + n Isopentenyl diphosphate <=> ditrans,polycis-Polyprenyl diphosphate + n Diphosphate (R05556, EC 2.5.1.87). Catalysed by ditrans,polycis-polyprenyl diphosphate synthase: GLAREA_07380; dehydrodolichyl diphosphate syntase complex subunit NUS1: GLAREA_05597.
- trans,trans-Farnesyl diphosphate => all-trans-Hexaprenyl diphosphate. trans,trans-Farnesyl diphosphate + 3 Isopentenyl diphosphate <=> all-trans-Hexaprenyl diphosphate + 3 Diphosphate (R09245, EC 2.5.1.83). Catalysed by hexaprenyl diphosphate synthase: GLAREA_07665.
- trans,trans-Farnesyl diphosphate => S-Farnesyl protein. trans,trans-Farnesyl diphosphate + Protein-cysteine <=> S-Farnesyl protein + Diphosphate (R09844, EC 2.5.1.58). Catalysed by protein farnesyltransferase subunit beta: GLAREA_02940; protein farnesyltransferase/geranylgeranyltransferase type-1 subunit alpha: GLAREA_00453.
- S-Farnesyl protein => Protein C-terminal S-farnesyl-L-cysteine. S-Farnesyl protein + H2O <=> Protein C-terminal S-farnesyl-L-cysteine + Peptide (R09845, EC 3.4.24.84). Catalysed by STE24 endopeptidase: GLAREA_07447; intramembrane prenyl-peptidase: GLAREA_00858.
- Protein C-terminal S-farnesyl-L-cysteine => Protein C-terminal S-farnesyl-L-cysteine methyl ester. S-Adenosyl-L-methionine + Protein C-terminal S-farnesyl-L-cysteine <=> S-Adenosyl-L-homocysteine + Protein C-terminal S-farnesyl-L-cysteine methyl ester (R04496, EC 2.1.1.100). Catalysed by protein-S-isoprenylcysteine O-methyltransferase: GLAREA_07821.
- Farnesylcysteine => 2-trans,6-trans-Farnesal. Farnesylcysteine + Oxygen + H2O <=> 2-trans,6-trans-Farnesal + L-Cysteine + Hydrogen peroxide (R09562, EC 1.8.3.5, 1.8.3.6). Catalysed by prenylcysteine oxidase / farnesylcysteine lyase: GLAREA_07174, GLAREA_12356.
- Geranylgeranyl diphosphate => all-trans-Hexaprenyl diphosphate. Geranylgeranyl diphosphate + 2 Isopentenyl diphosphate <=> all-trans-Hexaprenyl diphosphate + 2 Diphosphate (R09246, EC 2.5.1.82). Catalysed by hexaprenyl diphosphate synthase: GLAREA_07665.

## Modules complete in this genome
- C10-C20 isoprenoid biosynthesis, non-plant eukaryotes (M00367)
- C5 isoprenoid biosynthesis, mevalonate pathway (M00095)
